Pathway: Selenocompound metabolism - Streptococcus nidrosiense
KEGG pathway snid00450
Organism: Streptococcus nidrosiense (Prokaryotes > Bacteria > Bacilli > Streptococcus)
Projected from a reference pathway through KEGG orthologs, so not all of it need apply to this organism.
Only part of this genome's gene assignments is listed here.
Class: Metabolism > Metabolism of other amino acids

[Reactions]
* Selenohomocysteine => L-Selenomethionine. Selenohomocysteine + 5-Methyltetrahydropteroyltri-L-glutamate <=> L-Selenomethionine + Tetrahydropteroyltri-L-glutamate (R09365, EC 2.1.1.14). Catalysed by 5-methyltetrahydropteroyltriglutamate--homocysteine methyltransferase: metE (AAFQ93_04940).
* L-Selenomethionine => Selenomethionyl-tRNA(Met). ATP + L-Selenomethionine + tRNA(Met) <=> AMP + Diphosphate + Selenomethionyl-tRNA(Met) (R04773, EC 6.1.1.10). Catalysed by methionyl-tRNA synthetase: metG (AAFQ93_08065).
* Selenite => Hydrogen selenide. Hydrogen selenide + 3 NADP+ + 3 H2O <=> Selenite + 3 NADPH + 5 H+ (R03596, EC 1.8.1.9). Catalysed by thioredoxin reductase (NADPH): trxB (AAFQ93_05395).
* Methylselenic acid => Methaneselenol. 2 NADPH + 2 H+ + Methylselenic acid <=> 2 NADP+ + 2 H2O + Methaneselenol (R09372, EC 1.8.1.9). Catalysed by thioredoxin reductase (NADPH): trxB.
